Mismatch repair - Halomonas elongata
KEGG pathway hel03430
Organism: Halomonas elongata (Prokaryotes > Bacteria > other Gammaproteobacteria > Halomonas)
Derived from the reference map by orthology, which does not show that the pathway is active here.
Class: Genetic Information Processing > Replication and repair

DNA mismatch repair (MMR) is a highly conserved biological pathway that plays a key role in maintaining genomic stability. MMR corrects DNA mismatches generated during DNA replication, thereby preventing mutations from becoming permanent in dividing cells. MMR also suppresses homologous recombination and was recently shown to play a role in DNA damage signaling. Defects in MMR are associated with genome-wide instability, predisposition to certain types of cancer including HNPCC, resistance to certain chemotherapeutic agents, and abnormalities in meiosis and sterility in mammalian systems. The Escherichia coli MMR pathway has been extensively studied and is well characterized. In E. coli, the mismatch-activated MutS-MutL-ATP complex licenses MutH to incise the nearest unmethylated GATC sequence. UvrD and an exonuclease generate a gap. This gap is filled by pol III and DNA ligase. The GATC sites are then methylated by Dam. Several human MMR proteins have been identified based on their homology to E. coli MMR proteins. These include human homologs of MutS and MutL. Although E. coli MutS and MutL proteins are homodimers, human MutS and MutL homologs are heterodimers. The role of hemimethylated dGATC sites as a signal for strand discrimination is not conserved from E. coli to human. Human MMR is presumed to be nick-directed in vivo, and is thought to discriminate daughter and template strands using a strand-specific nick.

Genes:
  dnaN (HELO_1002): DNA polymerase 3 beta subunit [K02338; EC 2.7.7.7]
  xseB (HELO_1082): exodeoxyribonuclease 7 small subunit [K03602; EC 3.1.11.6]
  ligB (HELO_1198): DNA ligase (NAD) LigB [K01972; EC 6.5.1.2]
  ssb1 (HELO_1265): single-stranded DNA-binding protein [K03111]
  holC (HELO_1355): DNA polymerase 3 chi subunit [K02339; EC 2.7.7.7]
  xseA (HELO_1621): exodeoxyribonuclease 7 large subunit [K03601; EC 3.1.11.6]
  holB (HELO_2004): DNA polymerase 3 delta' subunit [K02341; EC 2.7.7.7]
  HELO_2006: UvrD/REP-type helicase [K03657; EC 5.6.2.4]
  dnaX (HELO_2055): DNA polymerase 3 tau subunit [K02343; EC 2.7.7.7]
  ssb2 (HELO_2110): single-stranded DNA-binding protein [K03111]
  holA (HELO_2225): DNA polymerase 3 delta subunit [K02340; EC 2.7.7.7]
  HELO_2662: probable methyltransferase (homolog to DNA-adenine methyltransferase) [K06223; EC 2.1.1.72]
  dnaQ (HELO_2691): DNA polymerase 3 epsilon subunit [K02342; EC 2.7.7.7]
  HELO_2740: sensor box / exonuclease domain protein [K02342; EC 2.7.7.7]
  mutL (HELO_3366): DNA mismatch repair protein MutL [K03572]
  HELO_3441: exonuclease domain protein [K02342; EC 2.7.7.7]
  HELO_3545: exonuclease domain protein [K02342; EC 2.7.7.7]
  ligA (HELO_3719): DNA ligase (NAD) LigA [K01972; EC 6.5.1.2]
  mutS (HELO_3747): DNA mismatch repair protein MutS [K03555]
  dnaE (HELO_3789): DNA polymerase 3 alpha subunit [K02337; EC 2.7.7.7]
  HELO_3855: DHH/RecJ family phosphoesterase [K07462; EC 3.1.-.-]
  sbcB (HELO_3871): exodeoxyribonuclease 1 [K01141; EC 3.1.11.1]
  HELO_4037: homolog to single-strand DNA-binding protein [K03111]
  uvrD (HELO_4426): DNA-dependent helicase II [K03657; EC 5.6.2.4]
